Glutathione metabolism - Zalophus californianus (California sea lion)
KEGG pathway zca00480
Organism: Zalophus californianus (California sea lion) (Eukaryotes > Animals > Mammals > Carnivora)
Genes are placed on KEGG's reference pathway by orthology. The organism may not use every step.
Class: Metabolism > Metabolism of other amino acids

Glutathione biosynthesis, glutamate => glutathione (module M00118, complete in this genome):
1) L-Glutamate => gamma-L-Glutamyl-L-cysteine. ATP + L-Glutamate + L-Cysteine <=> ADP + Orthophosphate + gamma-L-Glutamyl-L-cysteine (R00894, EC 6.3.2.2). Catalysed by glutamate---cysteine ligase catalytic subunit: GCLC (113926630); glutamate---cysteine ligase regulatory subunit: GCLM (113932785).
2) gamma-L-Glutamyl-L-cysteine => Glutathione. ATP + gamma-L-Glutamyl-L-cysteine + Glycine <=> ADP + Orthophosphate + Glutathione (R00497, EC 6.3.2.3). Catalysed by glutathione synthase: GSS (113937110).

Further reactions:
* gamma-L-Glutamyl-L-cysteine => L-Cysteine + 5-Oxoproline. gamma-L-Glutamyl-L-cysteine <=> 5-Oxoproline + L-Cysteine (R02743, EC 4.3.2.9). Catalysed by gamma-glutamylcyclotransferase: GGCT (113911457).
* 5-Oxoproline => L-Glutamate. ATP + 5-Oxoproline + 2 H2O <=> ADP + Orthophosphate + L-Glutamate (R00251, EC 3.5.2.9). Catalysed by 5-oxoprolinase (ATP-hydrolysing): OPLAH (113930694).
* NADPH + Glutathione disulfide => NADP+ + Glutathione. 2 Glutathione + NADP+ <=> Glutathione disulfide + NADPH + H+ (R00115, EC 1.8.1.7). Catalysed by glutathione reductase (NADPH): GSR (113924467), 113938054.
* Glutathione => Glutathione disulfide. Hydrogen peroxide + 2 Glutathione <=> Glutathione disulfide + 2 H2O (R00274, EC 1.11.1.9). Catalysed by glutathione peroxidase: GPX2 (113908812), GPX7 (113913019), GPX1 (113918302), GPX6 (113926855), GPX5 (113926859), GPX3 (113929161), GPX8 (113929933).
* Glutathione => Cys-Gly + L-Glutamate. Glutathione + H2O <=> Cys-Gly + L-Glutamate (R00494, EC 3.4.19.13). Catalysed by gamma-glutamyltranspeptidase / glutathione hydrolase: GGT7 (113937108), GGT6 (113939507); gamma-glutamyltranspeptidase / glutathione hydrolase / leukotriene-C4 hydrolase: GGT1 (113912553), GGT5 (113913125).
* Cys-Gly => Glycine + L-Cysteine. Cys-Gly + H2O <=> L-Cysteine + Glycine (R00899, EC 3.4.11.1, 3.4.11.2). Catalysed by aminopeptidase N: ANPEP (113910569); cytosol aminopeptidase: LAP3 (113924687).
* Glutathione + L-Amino acid => (5-L-Glutamyl)-L-amino acid + Cys-Gly. Glutathione + L-Amino acid <=> Cys-Gly + (5-L-Glutamyl)-L-amino acid (R01262, EC 2.3.2.2). Catalysed by gamma-glutamyltranspeptidase / glutathione hydrolase: GGT7, GGT6; gamma-glutamyltranspeptidase / glutathione hydrolase / leukotriene-C4 hydrolase: GGT1, GGT5.
* (5-L-Glutamyl)-L-amino acid <=> 5-Oxoproline + L-Amino acid (R03749, EC 4.3.2.9). Catalysed by gamma-glutamylcyclotransferase: GGCT.
* Glutathione => Glutathione disulfide. Insulin + 2 Glutathione <=> Reduced insulin + Glutathione disulfide (R02824, EC 1.8.4.2). Catalysed by protein-disulfide reductase (glutathione): TXNDC12 (113924577).
* Glutathione => Glutathione disulfide. Lipid hydroperoxide + 2 Glutathione <=> Lipid + Glutathione disulfide + 2 H2O (R03167, EC 1.11.1.12). Catalysed by phospholipid-hydroperoxide glutathione peroxidase: GPX4 (113916983).
* RX + Glutathione => R-S-Glutathione. RX + Glutathione <=> Halide + R-S-Glutathione (R03522, EC 2.5.1.18). Catalysed by glutathione S-transferase: 113913064, 113913183, 113913184, 113913185, 113913186, GSTM3 (113913839), MGST1 (113922845), GSTO2 (113923622), GSTO1 (113923623), MGST2 (113924417), 113925147, 113926410, 113926411, 113927082, GSTA1 (113927176), MGST3 (113933469), 113936575, 113937502; prostaglandin-H2 D-isomerase / glutathione transferase: HPGDS (113924932); glutathione S-transferase kappa 1: GSTK1 (113911249), 118356051; glutathione S-transferase P: 113913994, GSTP1 (113914159), 113914398, 113920419, 113924221, 113937552; glutathione transferase: LANCL1 (113919867).
* R-S-Glutathione => R-S-Cysteinylglycine + L-Glutamate. R-S-Glutathione + H2O <=> R-S-Cysteinylglycine + L-Glutamate (R03916, EC 2.3.2.2). Catalysed by gamma-glutamyltranspeptidase / glutathione hydrolase: GGT7, GGT6; gamma-glutamyltranspeptidase / glutathione hydrolase / leukotriene-C4 hydrolase: GGT1, GGT5.
* R-S-Cysteinylglycine => S-Substituted L-cysteine + Glycine. R-S-Cysteinylglycine + H2O <=> S-Substituted L-cysteine + Glycine (R04951, EC 3.4.11.1, 3.4.11.2). Catalysed by aminopeptidase N: ANPEP; cytosol aminopeptidase: LAP3.
* S-Substituted L-cysteine + Acetyl-CoA => S-Substituted N-acetyl-L-cysteine. Acetyl-CoA + S-Substituted L-cysteine <=> CoA + S-Substituted N-acetyl-L-cysteine (R04950, EC 2.3.1.80). Catalysed by N-acetyltransferase 8: NAT8 (113937264).
* Glutathione => Glutathione disulfide. Protein dithiol + Glutathione disulfide <=> Protein disulfide + 2 Glutathione (R03915, EC 1.8.4.2). Catalysed by protein-disulfide reductase (glutathione): TXNDC12.
* Glutathione <=> Cys-Gly + 5-Oxoproline (R11861, EC 4.3.2.7). Catalysed by glutathione-specific gamma-glutamylcyclotransferase: CHAC1 (113909637), CHAC2 (113937979).
* Glutathione => Glutathione disulfide. 2 Glutathione + ROOH <=> Glutathione disulfide + H2O + ROH (R12578, EC 1.11.1.27). Catalysed by peroxiredoxin 6: PRDX6 (113932617).
* Spermidine => Spermine. S-Adenosylmethioninamine + Spermidine <=> 5'-Methylthioadenosine + Spermine (R02869, EC 2.5.1.22). Catalysed by spermine synthase: 113912163, 113927441, SMS (113931549).
* Tryparedoxin => Tryparedoxin disulfide. 2'-Deoxyribonucleoside diphosphate + Tryparedoxin disulfide + H2O <=> Ribonucleoside diphosphate + Tryparedoxin (R08363, EC 1.17.4.1). Catalysed by ribonucleoside-diphosphate reductase subunit M1: RRM1 (113914985); ribonucleoside-diphosphate reductase subunit M2: 113914894, RRM2B (113924077), RRM2 (113937988), 113938410.
* Trypanothione => Trypanothione disulfide. 2'-Deoxyribonucleoside diphosphate + Trypanothione disulfide + H2O <=> Ribonucleoside diphosphate + Trypanothione (R08364, EC 1.17.4.1). Catalysed by ribonucleoside-diphosphate reductase subunit M1: RRM1; ribonucleoside-diphosphate reductase subunit M2: 113914894, RRM2B, RRM2, 113938410.
* NADP+ => NADPH. Isocitrate + NADP+ <=> 2-Oxoglutarate + CO2 + NADPH + H+ (R00267, EC 1.1.1.42). Catalysed by isocitrate dehydrogenase: IDH2 (113909630), IDH1 (113920167).
* NADP+ => NADPH. 6-Phospho-D-gluconate + NADP+ <=> D-Ribulose 5-phosphate + CO2 + NADPH + H+ (R01528, EC 1.1.1.44). Catalysed by 6-phosphogluconate dehydrogenase: PGD (113923523).
* NADP+ => NADPH. beta-D-Glucose 6-phosphate + NADP+ <=> D-Glucono-1,5-lactone 6-phosphate + NADPH + H+ (R02736, EC 1.1.1.363, 1.1.1.49). Catalysed by glucose-6-phosphate 1-dehydrogenase: G6PD (113930596).
* L-Ornithine => Putrescine. L-Ornithine <=> Putrescine + CO2 (R00670, EC 4.1.1.17). Catalysed by ornithine decarboxylase: 113925229, 113926931, 113933206, ODC1 (113937735).
* Putrescine => Spermidine. S-Adenosylmethioninamine + Putrescine <=> 5'-Methylthioadenosine + Spermidine (R01920, EC 2.5.1.16). Catalysed by spermidine synthase: SRM (113914877), 113920114.
* Cadaverine => Aminopropylcadaverine. S-Adenosylmethioninamine + Cadaverine <=> 5'-Methylthioadenosine + Aminopropylcadaverine (R08359, EC 2.5.1.16). Catalysed by spermidine synthase: SRM, 113920114.

Modules complete in this genome:
* Glutathione biosynthesis, glutamate => glutathione (M00118)
